CMP-3-deoxy-D-manno-octulosonate biosynthesis in Antarcticibacterium arcticum

Class: Nucleotide-sugar biosynthesis. Proteins placed by automatic annotation (unreviewed entries).

Sub-pathway: CMP-3-deoxy-D-manno-octulosonate from 3-deoxy-D-manno-octulosonate and CTP
Step 1 of 1: 3-deoxy-manno-octulosonate cytidylyltransferase (EC 2.7.7.38). Genes: kdsB (FK178_03435, A0A5B8YM41)
  3-deoxy-alpha-D-manno-oct-2-ulosonate + CTP = CMP-3-deoxy-beta-D-manno-octulosonate + diphosphate [RHEA:23448]
